Organism: Gossypium hirsutum
Source: MapMan bin assignment (PLAZA 5.0)

Genes assigned to this bin (2):
- Gohir.D07G229600
- Gohir.A07G222900

MapMan bin: Protein biosynthesis > ribosome biogenesis > large ribosomal subunit (LSU) > LSU processome > pre-60S ribosomal subunit nuclear assembly > PES-BOP1-WDR12 (PeBoW) complex > component PES
Identifier: 17.1.2.2.1.10.1
Parent bin: Protein biosynthesis > ribosome biogenesis > large ribosomal subunit (LSU) > LSU processome > pre-60S ribosomal subunit nuclear assembly > PES-BOP1-WDR12 (PeBoW) complex
